L-tyrosine biosynthesis in Coccidioides immitis RS

Class: Amino-acid biosynthesis. Proteins placed by automatic annotation (unreviewed entries).

Sub-pathway: (4-hydroxyphenyl)pyruvate from prephenate (NADP(+) route)
Step 1 of 1: prephenate dehydrogenase (NADP(+)) (EC 1.3.1.13). Genes: CIMG_04349 (A0A0E1S393)
  prephenate + NADP(+) = 3-(4-hydroxyphenyl)pyruvate + CO2 + NADPH [RHEA:21640]
